Lipopolysaccharide Biosynthesis / Recycling in Tamlana agarivorans JW 26
Subsystem of EMBL GEMs Tamlana agarivorans JW 26, a genome-scale metabolic model of Tamlana agarivorans JW 26. It holds 21 reactions and 16 genes.
The model file names no subsystems; reactions are grouped by the subsystem or pathway that their identifiers have in BiGG, VMH, KEGG or MetaCyc, so a group may be only a fragment of its pathway.

1. 3-deoxy -D-manno-octulosonic -acid 8-phosphate synthase (KDOPS), EC 2.5.1.55
   D-Arabinose 5-phosphate + H2O + Phosphoenolpyruvate -> 3-Deoxy-D-manno-octulosonate 8-phosphate + Phosphate  (cytosol)
   Genes: WP_067148875.1

2. 3-deoxy-manno-octulosonate-8-phosphatase (KDOPP), EC 3.1.3.45
   H2O + 3-Deoxy-D-manno-octulosonate 8-phosphate -> 3-Deoxy-D-manno-2-octulosonate + Phosphate  (cytosol)
   Genes: WP_067147579.1 or WP_067148360.1

3. 3-deoxy-manno-octulosonate cytidylyltransferase (KDOCT2), EC 2.7.7.38
   CTP + 3-Deoxy-D-manno-2-octulosonate -> CMP-3-deoxy-D-manno-octulosonate + Diphosphate  (cytosol)
   Genes: WP_067149135.1

4. 3-deoxy-D-manno-octulosonic acid transferase (MOAT), EC 2.4.99.12
   CMP-3-deoxy-D-manno-octulosonate + 2,3,2'3'-Tetrakis(beta-hydroxymyristoyl)-D-glucosaminyl-1,6-beta-D-glucosamine 1,4'-bisphosphate -> CMP + H+ + KDO-lipid IV(A)  (cytosol)
   Genes: WP_067144808.1

5. 3-deoxy-D-manno-octulosonic acid transferase (MOAT2), EC 2.4.99.13
   CMP-3-deoxy-D-manno-octulosonate + KDO-lipid IV(A) -> CMP + H+ + KDO(2)-lipid IV(A)  (cytosol)
   Genes: WP_067144808.1

6. Endotoxin Synthesis (lauroyl transferase) (EDTXS1), EC 2.3.1.241
   Dodecanoyl-ACP (n-C12:0ACP) + KDO(2)-lipid IV(A) -> Acyl carrier protein + KDO(2)-lipid IV(A) with laurate  (cytosol)
   Genes: WP_067149058.1

7. UDP-N-acetylglucosamine acyltransferase (UAGAAT), EC 2.3.1.129
   (R)-3-Hydroxytetradecanoyl-[acyl-carrier protein] + UDP-N-acetyl-D-glucosamine <-> Acyl carrier protein + UDP-3-O-(3-hydroxytetradecanoyl)-N-acetylglucosamine  (cytosol)
   Genes: WP_067149351.1 or (WP_007647141.1 and WP_067149351.1)

8. UDP-3-O-acetylglucosamine deacetylase (UHGADA), EC 3.5.1.108
   H2O + UDP-3-O-(3-hydroxytetradecanoyl)-N-acetylglucosamine -> Acetate + UDP-3-O-(3-hydroxytetradecanoyl)-D-glucosamine  (cytosol)
   Genes: WP_067149353.1

9. UDP-3-O-(3-hydroxymyristoyl)glucosamine acyltransferase (U23GAAT), EC 2.3.1.191
   (R)-3-Hydroxytetradecanoyl-[acyl-carrier protein] + UDP-3-O-(3-hydroxytetradecanoyl)-D-glucosamine -> Acyl carrier protein + H+ + UDP-2,3-bis(3-hydroxytetradecanoyl)glucosamine  (cytosol)
   Genes: WP_067149443.1

10. Lipid A disaccaride synthase (LPADSS), EC 2.4.1.182
   2,3-Bis(3-hydroxytetradecanoyl)-beta-D-glucosaminyl 1-phosphate + UDP-2,3-bis(3-hydroxytetradecanoyl)glucosamine -> H+ + Lipid A Disaccharide + UDP  (cytosol)
   Genes: WP_067150111.1

11. Tetraacyldisaccharide 4'kinase (TDSK), EC 2.7.1.130
   ATP + Lipid A Disaccharide -> ADP + H+ + 2,3,2'3'-Tetrakis(beta-hydroxymyristoyl)-D-glucosaminyl-1,6-beta-D-glucosamine 1,4'-bisphosphate  (cytosol)
   Genes: WP_067149631.1

12. UDP-sugar hydrolase (USHD), EC 3.6.1.54
   H2O + UDP-2,3-bis(3-hydroxytetradecanoyl)glucosamine -> 2 H+ + 2,3-Bis(3-hydroxytetradecanoyl)-beta-D-glucosaminyl 1-phosphate + UMP  (cytosol)
   Genes: WP_067145377.1

13. Endotoxin Synthesis (myristoyl transferase) (EDTXS2), EC 2.3.1.243
   KDO(2)-lipid IV(A) with laurate + Myristoyl-ACP (n-C14:0ACP) -> Acyl carrier protein + KDO(2)-lipid (A)  (cytosol)

14. Lipid A transport via ABC system (periplasm) (LIPAabcpp)
   ATP [cytosol] + H2O [cytosol] + KDO(2)-lipid (A) [cytosol] -> ADP [cytosol] + H+ [cytosol] + Phosphate [cytosol] + KDO(2)-lipid (A) [periplasm]
   Genes: WP_067148561.1 or WP_067151288.1

15. Phosphoethanolamine transferase (c-C16:1) (PETNT161pp)
   KDO(2)-lipid (A) + Phosphatidylethanolamine (dihexadec-9enoyl, n-C16:1) -> 1,2-Diacyl-sn-glycerol (dihexadec-9-enoyl, n-C16:1) + Phosphoethanolamine KDO(2)-lipid (A)  (periplasm)
   Genes: WP_067148858.1

16. Phosphoethanolamine lipid A transport via vector (periplasm to extracellular) (ENLIPAtex)
   Phosphoethanolamine KDO(2)-lipid (A) [periplasm] -> Phosphoethanolamine KDO(2)-lipid (A) [extracellular space]

17. Phosphoethanolamine transferase (c-C16:1) (PETNT181pp)
   KDO(2)-lipid (A) + Phosphatidylethanolamine (dioctadec-11-enoyl, n-C18:1) -> 1,2-Diacyl-sn-glycerol (dioctadec-11-enoyl, n-C18:1) + Phosphoethanolamine KDO(2)-lipid (A)  (periplasm)
   Genes: WP_067148858.1

18. Galactosyltransferase LPS O antigen biosynthesis (OGLT)
   Undecaprenyl phosphate + UDPgalactose -> UMP + Undecaprenyl-diphosphate-galactose  (cytosol)

19. Rhamnosyl transferase LPS O antigen biosynthesis (ORLT)
   DTDP-L-rhamnose + Undecaprenyl-diphosphate-galactose -> DTDP + H+ + Undecaprenyl-diphosphate-galactose-rhamnose  (cytosol)

20. Mannosyl transferase LPS O antigen biosynthesis (OMLT)
   GDP-D-mannose + Undecaprenyl-diphosphate-galactose-rhamnose -> GDP + H+ + Undecaprenyl-diphosphate-galactose-rhamnose-mannose  (cytosol)

21. Abequosyl transferase LPS O antigen biosynthesis (OALT)
   Undecaprenyl-diphosphate-galactose-rhamnose-mannose + CDP-abequose -> CDP + H+ + Undecaprenyl diphosphate galactose-rhamnose-mannose-abequose  (cytosol)

Genes: WP_067149058.1, WP_067149135.1, WP_067147579.1, WP_067148360.1, WP_067148875.1, WP_067148561.1, WP_067151288.1, WP_067150111.1, WP_067144808.1, WP_067148858.1, WP_067149631.1, WP_067149443.1, WP_067149351.1, WP_007647141.1, WP_067149353.1, WP_067145377.1